Organism: Rattus norvegicus (translated from human by orthology)

Regulation collected from pathway and interaction resources:
1. Phosphorylation at Ser161 by Cdk5 [PhosphoSite]
2. Phosphorylation at Ser327 by Cdk5 [PhosphoSite, REACH, RLIMS-P, Sparser; PMID 18385322]

Target: Septin5
Identifier: Q9JJM9
Protein name: Septin-5